XMP biosynthesis via de novo pathway in Amaricoccus macauensis

Class: Purine metabolism. Proteins placed by automatic annotation (unreviewed entries).

Sub-pathway: XMP from IMP
Step 1 of 1: IMP dehydrogenase (EC 1.1.1.205). Genes: guaB (HNP73_003048, A0A840SVC2)
  IMP + NAD(+) + H2O = XMP + NADH + H(+) [RHEA:11708]
